MapMan bin: Photosynthesis > photophosphorylation > photosystem II > assembly > regulatory protein (Psb27)
Species: Oryza brachyantha
Database: MapMan bin assignment (PLAZA 5.0)
Identifier: 1.1.1.3.8
Parent bin: Photosynthesis > photophosphorylation > photosystem II > assembly

Genes assigned to this bin (1):
- OB03G26020
